Cyanoamino acid metabolism - Phosphitispora sp. TUW77
KEGG pathway phos00460
Organism: Phosphitispora sp. TUW77 (Prokaryotes > Bacteria > Clostridia > Phosphitispora)
Projected from a reference pathway through KEGG orthologs, so not all of it need apply to this organism.
Only part of this genome's gene assignments is listed here.
Class: Metabolism > Metabolism of other amino acids

Reactions:
Glycine <=> L-Serine. 5,10-Methylenetetrahydrofolate + Glycine + H2O <=> Tetrahydrofolate + L-Serine (R00945, EC 2.1.2.1). Catalysed by glycine hydroxymethyltransferase: glyA (ABFY19_13255).
